One subsystem of AGORA2 Eubacterium sp 3 1 31, a genome-scale metabolic model of Eubacterium sp 3 1 31, version 2.01: 4 reactions and 4 genes.

1. Acetyl-CoA:acetoacetyl-CoA transferase, reversible, EC 2.8.3.8
   Acetoacetyl-CoA + Acetate <=> Acetoacetate + Acetyl-CoA  (cytosol)
   Genes: HMPREF0984_RS06090 and unknown gene

2. Acetyl-CoA:butyrate-CoA transferase, reversible, EC 2.8.3.8
   Acetate + Butanoyl-CoA <=> Acetyl-CoA + Butyrate  (cytosol)
   Genes: unknown gene and HMPREF0984_RS06090

3. acyl-CoA dehydrogenase (butanoyl-CoA), EC 1.3.8.1
   crotonoyl-CoA(4-) + H+ + NADH <=> Butanoyl-CoA + NAD+  (cytosol)
   Genes: HMPREF0984_RS06115 or HMPREF0984_RS14465

4. acetoacetyl-CoA reductase reversible
   Acetoacetyl-CoA + H+ + NADPH => (S)-3-hydroxybutanoyl-CoA(4-) + NADP+  (cytosol)
   Genes: HMPREF0984_RS06100

Genes: HMPREF0984_RS06090, HMPREF0984_RS06115, HMPREF0984_RS14465, HMPREF0984_RS06100

Subsystem: Butanoate metabolism